Pathway: O-Antigen nucleotide sugar biosynthesis - Kineothrix sedimenti
KEGG pathway ksi00541
Organism: Kineothrix sedimenti (Prokaryotes > Bacteria > Clostridia > Kineothrix)
Derived from the reference map by orthology, which does not show that the pathway is active here.
Only part of this genome's gene assignments is listed here.
Class: Metabolism > Glycan biosynthesis and metabolism

[dTDP-L-Rha biosynthesis, Glc-1P => dTDP-L-Rha (module M00793, complete in this genome)]
1. D-Glucose 1-phosphate => dTDP-glucose. dTTP + D-Glucose 1-phosphate <=> Diphosphate + dTDP-glucose (R02328, EC 2.7.7.24). Catalysed by glucose-1-phosphate thymidylyltransferase: rfbA (V6984_18235).
2. dTDP-glucose => dTDP-4-oxo-6-deoxy-D-glucose. dTDP-glucose <=> dTDP-4-oxo-6-deoxy-D-glucose + H2O (R06513, EC 4.2.1.46). Catalysed by dTDP-glucose 4,6-dehydratase: rfbB (V6984_18240).
3. dTDP-4-oxo-6-deoxy-D-glucose <=> dTDP-4-dehydro-beta-L-rhamnose (R06514, EC 5.1.3.13). Catalysed by dTDP-4-dehydrorhamnose 3,5-epimerase: rfbC (V6984_18225), rfbC (V6984_20960).
4. dTDP-4-dehydro-beta-L-rhamnose => dTDP-L-rhamnose. Reaction R02777.

[Further reactions]
* UDP-N-acetyl-alpha-D-glucosamine => UDP-2-acetamido-2,6-dideoxy-beta-L-arabino-hexos-4-ulose. UDP-N-acetyl-alpha-D-glucosamine <=> UDP-2-acetamido-2,6-dideoxy-beta-L-arabino-hexos-4-ulose + H2O (R09697, EC 4.2.1.115). Catalysed by UDP-N-acetylglucosamine 4,6-dehydratase: pseB (V6984_18885).
* 2,4-Bis(acetamido)-2,4,6-trideoxy-beta-L-altropyranose => Pseudaminic acid. 2,4-Bis(acetamido)-2,4,6-trideoxy-beta-L-altropyranose + Phosphoenolpyruvate + H2O <=> Pseudaminic acid + Orthophosphate (R09841, EC 2.5.1.97). Catalysed by pseudaminic acid synthase: pseI (V6984_18860).
* dTDP-4-oxo-6-deoxy-D-glucose => dTDP-4-amino-4,6-dideoxy-D-galactose. dTDP-4-amino-4,6-dideoxy-D-galactose + 2-Oxoglutarate <=> dTDP-4-oxo-6-deoxy-D-glucose + L-Glutamate (R04438, EC 2.6.1.59). Catalysed by dTDP-4-amino-4,6-dideoxygalactose transaminase: rffA (V6984_18815).
* GDP-mannose => GDP-4-dehydro-6-deoxy-D-mannose. GDP-mannose <=> GDP-4-dehydro-6-deoxy-D-mannose + H2O (R00888, EC 4.2.1.47). Catalysed by GDPmannose 4,6-dehydratase: gmd (V6984_18475).

[Modules complete in this genome]
* dTDP-L-Rha biosynthesis, Glc-1P => dTDP-L-Rha (M00793)
* GDP-D-Rha biosynthesis, GDP-Man => GDP-D-Rha (M01018)
